Pathway: Folate biosynthesis - Acinetobacter baumannii MDR-TJ
KEGG pathway abr00790
Organism: Acinetobacter baumannii MDR-TJ (Prokaryotes > Bacteria > other Gammaproteobacteria > Acinetobacter)
Genes are placed on KEGG's reference pathway by orthology. The organism may not use every step.
Class: Metabolism > Metabolism of cofactors and vitamins

Tetrahydrofolate biosynthesis, GTP => THF (module M00126, complete in this genome):
1. GTP => Formamidopyrimidine nucleoside triphosphate. GTP + H2O <=> Formamidopyrimidine nucleoside triphosphate (R00428, EC 3.5.4.16). Catalysed by GTP cyclohydrolase IA: ABTJ_01152.
2. Formamidopyrimidine nucleoside triphosphate => 2,5-Diaminopyrimidine nucleoside triphosphate. Formamidopyrimidine nucleoside triphosphate + H2O <=> 2,5-Diaminopyrimidine nucleoside triphosphate + Formate (R05046, EC 3.5.4.16). Catalysed by GTP cyclohydrolase IA: ABTJ_01152.
3. 2,5-Diaminopyrimidine nucleoside triphosphate <=> 2,5-Diamino-6-(5'-triphosphoryl-3',4'-trihydroxy-2'-oxopentyl)-amino-4-oxopyrimidine (R05048, EC 3.5.4.16). Catalysed by GTP cyclohydrolase IA: ABTJ_01152.
4. 2,5-Diamino-6-(5'-triphosphoryl-3',4'-trihydroxy-2'-oxopentyl)-amino-4-oxopyrimidine => 7,8-Dihydroneopterin 3'-triphosphate. 7,8-Dihydroneopterin 3'-triphosphate + H2O <=> 2,5-Diamino-6-(5'-triphosphoryl-3',4'-trihydroxy-2'-oxopentyl)-amino-4-oxopyrimidine (R04639, EC 3.5.4.16). Catalysed by GTP cyclohydrolase IA: ABTJ_01152.
5. 7,8-Dihydroneopterin 3'-triphosphate => Dihydroneopterin phosphate. Reaction R04638. No gene is listed for this step.
6. Dihydroneopterin phosphate => 7,8-Dihydroneopterin. Reaction R04621. No gene is listed for this step.
- Alternative to steps 5-6: 7,8-Dihydroneopterin 3'-triphosphate => 7,8-Dihydroneopterin. 7,8-Dihydroneopterin 3'-triphosphate + 3 H2O <=> 7,8-Dihydroneopterin + 3 Orthophosphate (R04620, EC 3.1.3.1). Catalysed by alkaline phosphatase D: ABTJ_00791.
7. 7,8-Dihydroneopterin => 6-(Hydroxymethyl)-7,8-dihydropterin. 7,8-Dihydroneopterin <=> Glycolaldehyde + 6-(Hydroxymethyl)-7,8-dihydropterin (R03504, EC 4.1.2.25). Catalysed by 7,8-dihydroneopterin aldolase/epimerase/oxygenase: ABTJ_01400.
8. 6-(Hydroxymethyl)-7,8-dihydropterin => 6-Hydroxymethyl-7,8-dihydropterin diphosphate. ATP + 6-(Hydroxymethyl)-7,8-dihydropterin <=> AMP + 6-Hydroxymethyl-7,8-dihydropterin diphosphate (R03503, EC 2.7.6.3). Catalysed by 2-amino-4-hydroxy-6-hydroxymethyldihydropteridine diphosphokinase: ABTJ_01401, ABTJ_03197.
9. From the product of step 7: 6-(Hydroxymethyl)-7,8-dihydropterin => Dihydropteroate. 6-(Hydroxymethyl)-7,8-dihydropterin + 4-Aminobenzoate <=> Dihydropteroate + H2O (R03066, EC 2.5.1.15). Catalysed by dihydropteroate synthase: ABTJ_00787; dihydropteroate synthase type 2: ABTJ_03576; dihydropteroate synthase type 1: ABTJ_01329, ABTJ_02581.
10. From the product of step 8: 6-Hydroxymethyl-7,8-dihydropterin diphosphate => Dihydropteroate. 6-Hydroxymethyl-7,8-dihydropterin diphosphate + 4-Aminobenzoate <=> Diphosphate + Dihydropteroate (R03067, EC 2.5.1.15). Catalysed by dihydropteroate synthase: ABTJ_00787; dihydropteroate synthase type 2: ABTJ_03576; dihydropteroate synthase type 1: ABTJ_01329, ABTJ_02581.
11. Dihydropteroate => Dihydrofolate. ATP + Dihydropteroate + L-Glutamate <=> ADP + Orthophosphate + Dihydrofolate (R02237, EC 6.3.2.12, 6.3.2.17). Catalysed by dihydrofolate synthase / folylpolyglutamate synthase: ABTJ_00590.
12. Dihydrofolate <=> Tetrahydrofolate. Tetrahydrofolate + NAD+ <=> Dihydrofolate + NADH + H+ (R00936, EC 1.5.1.3). Catalysed by dihydrofolate reductase: ABTJ_03317. Alternatively: Tetrahydrofolate + NADP+ <=> Dihydrofolate + NADPH + H+ (R00939, EC 1.5.1.3). Catalysed by dihydrofolate reductase: ABTJ_03317.

PreQ1 biosynthesis, GTP => 7-Aminomethyl-7-deazaguanine (module M00988, complete in this genome):
1. GTP => Formamidopyrimidine nucleoside triphosphate. Reaction R00428 (ABTJ_01152), as in step 1 of module M00126.
2. Formamidopyrimidine nucleoside triphosphate => 2,5-Diaminopyrimidine nucleoside triphosphate. Reaction R05046 (ABTJ_01152), as in step 2 of module M00126.
3. 2,5-Diaminopyrimidine nucleoside triphosphate => 2,5-Diamino-6-(5'-triphosphoryl-3',4'-trihydroxy-2'-oxopentyl)-amino-4-oxopyrimidine. Reaction R05048 (ABTJ_01152), as in step 3 of module M00126.
4. 2,5-Diamino-6-(5'-triphosphoryl-3',4'-trihydroxy-2'-oxopentyl)-amino-4-oxopyrimidine => 7,8-Dihydroneopterin 3'-triphosphate. Reaction R04639 (ABTJ_01152), as in step 4 of module M00126.
5. 7,8-Dihydroneopterin 3'-triphosphate => 6-Carboxy-5,6,7,8-tetrahydropterin. 7,8-Dihydroneopterin 3'-triphosphate + H2O <=> 6-Carboxy-5,6,7,8-tetrahydropterin + Acetaldehyde + Triphosphate (R09959, EC 4.1.2.50). Catalysed by 6-pyruvoyltetrahydropterin/6-carboxytetrahydropterin synthase: ABTJ_02094.
6. 6-Carboxy-5,6,7,8-tetrahydropterin => 7-Carboxy-7-carbaguanine. 6-Carboxy-5,6,7,8-tetrahydropterin <=> 7-Carboxy-7-carbaguanine + Ammonia (R10002, EC 4.3.99.3). Catalysed by 7-carboxy-7-deazaguanine synthase: ABTJ_00899.
7. 7-Carboxy-7-carbaguanine => 7-Cyano-7-carbaguanine. 2 ATP + Ammonia + 7-Carboxy-7-carbaguanine <=> 2 AMP + 2 Diphosphate + 7-Cyano-7-carbaguanine (R09978, EC 6.3.4.20). Catalysed by 7-cyano-7-deazaguanine synthase: ABTJ_00898.
8. 7-Cyano-7-carbaguanine => 7-Aminomethyl-7-carbaguanine. 7-Aminomethyl-7-carbaguanine + 2 NADP+ <=> 7-Cyano-7-carbaguanine + 2 NADPH + 2 H+ (R07605, EC 1.7.1.13). Catalysed by 7-cyano-7-deazaguanine reductase: ABTJ_01203.

Further reactions:
- GTP => 2,5-Diamino-6-(5-phospho-D-ribosylamino)pyrimidin-4(3H)-one. GTP + 4 H2O <=> Formate + 2,5-Diamino-6-(5-phospho-D-ribosylamino)pyrimidin-4(3H)-one + 2 Orthophosphate (R00425, EC 3.5.4.25). Catalysed by GTP cyclohydrolase II: ABTJ_00384; 3,4-dihydroxy 2-butanone 4-phosphate synthase / GTP cyclohydrolase II: ABTJ_00091.
- 7,8-Dihydroneopterin 3'-triphosphate => 6-Pyruvoyltetrahydropterin. 7,8-Dihydroneopterin 3'-triphosphate <=> 6-Pyruvoyltetrahydropterin + Triphosphate (R04286, EC 4.2.3.12). Catalysed by 6-pyruvoyltetrahydropterin/6-carboxytetrahydropterin synthase: ABTJ_02094.
- GTP => (8S)-3',8-Cyclo-7,8-dihydroguanosine 5'-triphosphate. GTP + S-Adenosyl-L-methionine + Reduced acceptor <=> (8S)-3',8-Cyclo-7,8-dihydroguanosine 5'-triphosphate + 5'-Deoxyadenosine + L-Methionine + Acceptor (R09394, EC 4.1.99.22). Catalysed by GTP 3',8-cyclase: ABTJ_01585.
- Precursor Z => Molybdopterin. Precursor Z + 2 Thiocarboxy-[sulfur-carrier protein] <=> Molybdopterin + 2 Sulfur-carrier protein (R09395, EC 2.8.1.12). Catalysed by molybdopterin synthase catalytic subunit: ABTJ_01587.
- Adenylated molybdopterin => Molybdoenzyme molybdenum cofactor. Adenylated molybdopterin + Molybdate <=> Molybdoenzyme molybdenum cofactor + AMP + H2O (R09735, EC 2.10.1.1). Catalysed by molybdopterin molybdotransferase: ABTJ_01589.
- 7,8-Dihydroneopterin => 7,8-Dihydroxanthopterin. 7,8-Dihydroneopterin + Oxygen <=> 7,8-Dihydroxanthopterin + Formate + Glycolaldehyde (R11037, EC 1.13.11.81). Catalysed by 7,8-dihydroneopterin aldolase/epimerase/oxygenase: ABTJ_01400.
- 7,8-Dihydroneopterin <=> 7,8-Dihydromonapterin (R11073, EC 5.1.99.8). Catalysed by 7,8-dihydroneopterin aldolase/epimerase/oxygenase: ABTJ_01400.
- Dihydrofolate <=> Folate. Dihydrofolate + NAD+ <=> Folate + NADH + H+ (R02235, EC 1.5.1.3). Catalysed by dihydrofolate reductase: ABTJ_03317.
- Folate => Tetrahydrofolate. Tetrahydrofolate + 2 NAD+ <=> Folate + 2 NADH + 2 H+ (R00937, EC 1.5.1.3). Catalysed by dihydrofolate reductase: ABTJ_03317.
- Tetrahydrofolate <=> THF-L-glutamate. ATP + Tetrahydrofolate + L-Glutamate <=> ADP + Orthophosphate + THF-L-glutamate (R00942, EC 6.3.2.17). Catalysed by dihydrofolate synthase / folylpolyglutamate synthase: ABTJ_00590.
- Folate => Tetrahydrofolate. Tetrahydrofolate + 2 NADP+ <=> Folate + 2 NADPH + 2 H+ (R00940, EC 1.5.1.3). Catalysed by dihydrofolate reductase: ABTJ_03317.
- Dihydrofolate <=> Folate. Dihydrofolate + NADP+ <=> Folate + NADPH + H+ (R02236, EC 1.5.1.3). Catalysed by dihydrofolate reductase: ABTJ_03317.
- 7,8-Dihydrobiopterin => Tetrahydrobiopterin. Tetrahydrobiopterin + NADP+ <=> 7,8-Dihydrobiopterin + NADPH + H+ (R11765, EC 1.5.1.3). Catalysed by dihydrofolate reductase: ABTJ_03317.
- Molybdoenzyme molybdenum cofactor => Guanylyl molybdenum cofactor. Molybdoenzyme molybdenum cofactor + GTP <=> Guanylyl molybdenum cofactor + Diphosphate (R11581, EC 2.7.7.77). Catalysed by molybdenum cofactor guanylyltransferase: ABTJ_01583.
- Chorismate => 4-Amino-4-deoxychorismate. Chorismate + L-Glutamine <=> 4-Amino-4-deoxychorismate + L-Glutamate (R01716, EC 2.6.1.85). Catalysed by para-aminobenzoate synthetase component I: ABTJ_03144.
- 4-Amino-4-deoxychorismate => 4-Aminobenzoate. 4-Amino-4-deoxychorismate <=> 4-Aminobenzoate + Pyruvate (R05553, EC 4.1.3.38). Catalysed by 4-amino-4-deoxychorismate lyase: ABTJ_00908.
- THF-polyglutamate <=> THF-polyglutamate. ATP + THF-polyglutamate(n) + L-Glutamate <=> ADP + Orthophosphate + THF-polyglutamate(n+1) (R04241, EC 6.3.2.17). Catalysed by dihydrofolate synthase / folylpolyglutamate synthase: ABTJ_00590.

Modules complete in this genome:
- Tetrahydrofolate biosynthesis, GTP => THF (M00126)
- PreQ1 biosynthesis, GTP => 7-Aminomethyl-7-deazaguanine (M00988)
